A KEGG organism pathway
Organism: Labrus mixtus (cuckoo wrasse) (Eukaryotes > Animals > Fishes > other Teleostei)
Genes are placed on KEGG's reference pathway by orthology. The organism may not use every step.

[Reactions]
- beta-Carotene => Retinal. beta-Carotene + Oxygen <=> 2 Retinal (R00032, EC 1.13.11.63). Catalysed by beta-carotene 15,15'-dioxygenase: bco1l (132959462), bco1 (132993939).
- Retinal => Retinoate. Retinal + NAD+ + H2O <=> Retinoate + NADH + H+ (R02123, EC 1.2.1.36). Catalysed by retinal dehydrogenase: 132974004, aldh1a2 (132974462), aldh1a3 (132977849).
- Retinoate => all-trans-Retinoyl-beta-glucuronide. Retinoate + UDP-glucuronate <=> all-trans-Retinoyl-beta-glucuronide + UDP (R02902, EC 2.4.1.17). Catalysed by glucuronosyltransferase: 132955050, 132958057, 132958058, 132972651, 132974747, 132974748, 132974749, 132975059, 132975071, 132975080, 132975089, 132978781, 132986983, 132986986, ugt5d1 (132987983), 132987984.
- Retinoate => all-trans-18-Hydroxyretinoic acid. Retinoate + [Reduced NADPH---hemoprotein reductase] + Oxygen <=> all-trans-18-Hydroxyretinoic acid + [Oxidized NADPH---hemoprotein reductase] + H2O (R08390, EC 1.14.14.1, 1.14.14.-). Catalysed by cytochrome P450 family 3 subfamily A: 132975546, 132975547, 132975549, 132975550, 132988237, 132988257, 132989299; cytochrome P450 family 26 subfamily A: cyp26a1 (132955332); cytochrome P450 family 26 subfamily B: cyp26b1 (132958229); cytochrome P450 family 26 subfamily C: cyp26c1 (132975668).
- Retinoate => all-trans-5,6-Epoxyretinoic acid. Retinoate + NADPH + H+ + Oxygen <=> all-trans-5,6-Epoxyretinoic acid + NADP+ + H2O (R08391, EC 1.14.14.1). Catalysed by cytochrome P450 family 3 subfamily A: 132975546, 132975547, 132975549, 132975550, 132988237, 132988257, 132989299.
- Retinoate => all-trans-4-Hydroxyretinoic acid. Retinoate + [Reduced NADPH---hemoprotein reductase] + Oxygen <=> all-trans-4-Hydroxyretinoic acid + [Oxidized NADPH---hemoprotein reductase] + H2O (R08392, EC 1.14.14.1, 1.14.14.-). Catalysed by cytochrome P450 family 3 subfamily A: 132975546, 132975547, 132975549, 132975550, 132988237, 132988257, 132989299; cytochrome P450 family 26 subfamily A: cyp26a1; cytochrome P450 family 26 subfamily B: cyp26b1; cytochrome P450 family 26 subfamily C: cyp26c1.
- Retinal => Retinoate. Retinal + Oxygen + H2O <=> Retinoate + Hydrogen peroxide (R02125, EC 1.2.3.1). Catalysed by aldehyde oxidase: aox6 (132959664).
- 11-cis-Retinal <=> 11-cis-Retinol. 11-cis-Retinol + NAD+ <=> 11-cis-Retinal + NADH + H+ (R03048, EC 1.1.1.315, 1.1.1.-). Catalysed by 11-cis-retinol dehydrogenase / 3alpha-hydroxysteroid dehydrogenase: rdh5 (132978201); retinol dehydrogenase 10: 132977393, rdh20 (132977999), rdh10a (132994128).
- 11-cis-Retinol => 11-cis-Retinyl palmitate. Palmitoyl-CoA + 11-cis-Retinol <=> CoA + 11-cis-Retinyl palmitate (R08381, EC 2.3.1.76). Catalysed by diacylglycerol O-acyltransferase 1: 132973095, dgat1b (132983967), dgat1a (132991435).
- 11-cis-Retinol => 11-cis-Retinyl palmitate. Palmitoylphosphatidylcholine + 11-cis-Retinol <=> 11-cis-Retinyl palmitate + 2-Acyl-sn-glycero-3-phosphocholine (R08389, EC 2.3.1.135). Catalysed by phosphatidylcholine-retinol O-acyltransferase: 132958867, 132958868, lrata (132988739), si:dkey-30k22.5 (132988750).
- 11-cis-Retinal <=> 11-cis-Retinol. 11-cis-Retinol + NADP+ <=> 11-cis-Retinal + NADPH + H+ (R08380, EC 1.1.1.-). Catalysed by retinol dehydrogenase 10: 132977393, rdh20, rdh10a.
- 9-cis-Retinol <=> 9-cis-Retinal. 9-cis-Retinol + NAD+ <=> 9-cis-Retinal + NADH + H+ (R08382, EC 1.1.1.315). Catalysed by 11-cis-retinol dehydrogenase / 3alpha-hydroxysteroid dehydrogenase: rdh5.
- 9-cis-Retinal => 9-cis-Retinoic acid. 9-cis-Retinal + Oxygen + H2O <=> 9-cis-Retinoic acid + Hydrogen peroxide (R08384, EC 1.2.3.1). Catalysed by aldehyde oxidase: aox6.
- 9-cis-Retinal => 9-cis-Retinoic acid. 9-cis-Retinal + NAD+ + H2O <=> 9-cis-Retinoic acid + NADH + H+ (R08385, EC 1.2.1.36). Catalysed by retinal dehydrogenase: 132974004, aldh1a2, aldh1a3.
- 9-cis-Retinol <=> 9-cis-Retinal. 9-cis-Retinol + NADP+ <=> 9-cis-Retinal + NADPH + H+ (R08383, EC 1.1.1.-). Catalysed by dehydrogenase/reductase SDR family member 4: dhrs4 (132958092); retinol dehydrogenase 12: 132972410, si:ch211-107o10.3 (132975722), 132983207, 132983214, rdh12 (132993685), zgc:112332 (132993966), rdh12l (132994261), si:dkey-73n8.3 (132994412).
- Retinol <=> Retinal. Retinol + NAD+ <=> Retinal + NADH + H+ (R02124, EC 1.1.1.1, 1.1.1.105). Catalysed by S-(hydroxymethyl)glutathione dehydrogenase / alcohol dehydrogenase: 132981642, adh5 (132981643), 132992950, 132993701, 132993702; all-trans-retinol dehydrogenase (NAD+): 132978695; dehydrogenase/reductase SDR family member 7C: dhrs7cb (132955058), 132995555.
- Retinol => Retinyl ester. Acyl-CoA + Retinol <=> CoA + Retinyl ester (R02366, EC 2.3.1.76). Catalysed by diacylglycerol O-acyltransferase 1: 132973095, dgat1b, dgat1a.
- Retinyl ester => Retinol. Retinyl palmitate + H2O <=> Retinol + Hexadecanoic acid (R02368, EC 3.1.1.-). Catalysed by patatin-like phospholipase domain-containing protein 4: pnpla4 (132959686).
- Retinol <=> Retinyl palmitate. Palmitoyl-CoA + Retinol <=> CoA + Retinyl palmitate (R02367, EC 2.3.1.76). Catalysed by diacylglycerol O-acyltransferase 1: 132973095, dgat1b, dgat1a.
- Retinol => all-trans-13,14-Dihydroretinol. all-trans-13,14-Dihydroretinol + Acceptor <=> Retinol + Reduced acceptor (R07163, EC 1.3.99.23). Catalysed by all-trans-retinol 13,14-reductase: 132954308, retsat.2 (132954584), si:ch1073-13h15.3 (132955106).
- Retinol <=> Retinal. Retinol + NADP+ <=> Retinal + NADPH + H+ (R08379, EC 1.1.1.300, 1.1.1.-). Catalysed by short-chain dehydrogenase/reductase 3: dhrs3b (132976914); dehydrogenase/reductase SDR family member 4: dhrs4; retinol dehydrogenase 8: zmp:0000001048 (132954703), zgc:109982 (132958091), 132987964, rdh8a (132995702); retinol dehydrogenase 10: 132977393, rdh20, rdh10a; retinol dehydrogenase 12: 132972410, si:ch211-107o10.3, 132983207, 132983214, rdh12, zgc:112332, rdh12l, si:dkey-73n8.3; retinol dehydrogenase 13: 132955433.
- Retinol => Retinyl ester. Phosphatidylcholine + Retinol <=> 2-Acyl-sn-glycero-3-phosphocholine + Retinyl ester (R08387, EC 2.3.1.135). Catalysed by phosphatidylcholine-retinol O-acyltransferase: 132958867, 132958868, lrata, si:dkey-30k22.5.
- Retinyl ester => 11-cis-Retinol. Retinyl ester + H2O <=> 11-cis-Retinol + Fatty acid (R08388, EC 3.1.1.64). Catalysed by retinoid isomerohydrolase / lutein isomerase: 132969041, rpe65a (132979225).
- Retinol => all-trans-3,4-Didehydroretinol. Retinol + 2 Reduced adrenal ferredoxin + 2 H+ + Oxygen <=> all-trans-3,4-Didehydroretinol + 2 Oxidized adrenal ferredoxin + 2 H2O (R11952, EC 1.14.19.53). Catalysed by all-trans-retinol 3,4-desaturase: cyp27c1 (132972667).

Name of this pathway: Retinol metabolism - Labrus mixtus (cuckoo wrasse)
KEGG pathway lmix00830
Class: Metabolism > Metabolism of cofactors and vitamins
